Organism: Parahoeflea halophila. Proteins placed by automatic annotation (unreviewed entries).

Member: phenylacetate--CoA ligase (EC 6.2.1.30). Genes: SAMN05877838_0518 (A0A286HLY3)
  2-phenylacetate + ATP + CoA = phenylacetyl-CoA + AMP + diphosphate [RHEA:20956]

Pathway: phenylacetate degradation (aromatic compound metabolism) in Parahoeflea halophila.
